Response to submergence

Organism: Oryza brachyantha
Source: Plant Reactome R-OBR-9030860; GO: response to water (GO:0009415)

Inferred computationally, by protein orthology, from the curated rice pathway; names of forms and residue numbers follow that pathway's proteins.

Parent pathway: Responses to stimuli: abiotic stimuli and stresses
Sub-pathways:
- Underwater shoot and internode elongation

Genes (sub-pathways included) (1): OB08G26920